L-tryptophan biosynthesis in Sphingobacterium gobiense

Class: Amino-acid biosynthesis. Proteins placed by automatic annotation (unreviewed entries).

Sub-pathway: L-tryptophan from chorismate
Step 2 of 5: anthranilate phosphoribosyltransferase (EC 2.4.2.18). Genes: trpD (C5749_13090, A0A2S9JML1)
  N-(5-phospho-beta-D-ribosyl)anthranilate + diphosphate = 5-phospho-alpha-D-ribose 1-diphosphate + anthranilate [RHEA:11768]
Step 3 of 5: phosphoribosylanthranilate isomerase (EC 5.3.1.24). Genes: trpF (C5749_13085, A0A2S9JN16)
  N-(5-phospho-beta-D-ribosyl)anthranilate = 1-(2-carboxyphenylamino)-1-deoxy-D-ribulose 5-phosphate [RHEA:21540]
Step 4 of 5: indole-3-glycerol-phosphate synthase (EC 4.1.1.48). Genes: trpC (C5749_18285, A0A2S9JEM9)
  1-(2-carboxyphenylamino)-1-deoxy-D-ribulose 5-phosphate + H(+) = (1S,2R)-1-C-(indol-3-yl)glycerol 3-phosphate + CO2 + H2O [RHEA:23476]
Step 5 of 5: tryptophan synthase (EC 4.2.1.20). Genes: trpA (C5749_13075, A0A2S9JMK6), trpB (C5749_13080, A0A2S9JMP8)
  (1S,2R)-1-C-(indol-3-yl)glycerol 3-phosphate + L-serine = D-glyceraldehyde 3-phosphate + L-tryptophan + H2O [RHEA:10532]
